A KEGG organism pathway
Organism: Ehrlichia japonica (Prokaryotes > Bacteria > Alphaproteobacteria > Ehrlichia)
Genes are placed on KEGG's reference pathway by orthology. The organism may not use every step.

[Reactions]
  L-Methionine => S-Adenosyl-L-methionine. Orthophosphate + Diphosphate + S-Adenosyl-L-methionine <=> ATP + L-Methionine + H2O (R00177, EC 2.5.1.6). Catalysed by S-adenosylmethionine synthetase: metK (EHF_0013).
  L-Aspartate => 4-Phospho-L-aspartate. ATP + L-Aspartate <=> ADP + 4-Phospho-L-aspartate (R00480, EC 2.7.2.4). Catalysed by aspartate kinase: EHF_0167.
  4-Phospho-L-aspartate => L-Aspartate 4-semialdehyde. L-Aspartate 4-semialdehyde + Orthophosphate + NADP+ <=> 4-Phospho-L-aspartate + NADPH + H+ (R02291, EC 1.2.1.11). Catalysed by aspartate-semialdehyde dehydrogenase: asd (EHF_0014).
  (S)-2-Aminobutanoate => gamma-L-Glutamyl-L-2-aminobutyrate. ATP + L-Glutamate + (S)-2-Aminobutanoate <=> ADP + Orthophosphate + gamma-L-Glutamyl-L-2-aminobutyrate (R10993, EC 6.3.2.2). Catalysed by glutamate---cysteine ligase: gshA (EHF_0938).
  3-Sulfino-L-alanine => 3-Sulfinylpyruvate. 3-Sulfino-L-alanine + 2-Oxoglutarate <=> 3-Sulfinylpyruvate + L-Glutamate (R02619, EC 2.6.1.1). Catalysed by aspartate aminotransferase: EHF_0643.
  L-Cysteine <=> Mercaptopyruvate. L-Cysteine + 2-Oxoglutarate <=> Mercaptopyruvate + Glutamate (R00896, EC 2.6.1.1). Catalysed by aspartate aminotransferase: EHF_0643.
  L-Cysteate <=> 3-Sulfopyruvate. L-Cysteate + 2-Oxoglutarate <=> 3-Sulfopyruvate + L-Glutamate (R02433, EC 2.6.1.1). Catalysed by aspartate aminotransferase: EHF_0643.
  (2R)-3-Sulfolactate <=> 3-Sulfopyruvate. (2R)-3-Sulfolactate + NAD+ <=> 3-Sulfopyruvate + NADH + H+ (R07136, EC 1.1.1.37). Catalysed by malate dehydrogenase: mdh (EHF_0570).

This pathway is Cysteine and methionine metabolism - Ehrlichia japonica.
KEGG pathway ehh00270
Class: Metabolism > Amino acid metabolism
